Protoporphyrin-IX biosynthesis in Thermomonas haemolytica

Class: Porphyrin-containing compound metabolism. Proteins placed by automatic annotation (unreviewed entries).

Sub-pathway: 5-aminolevulinate from L-glutamyl-tRNA(Glu)
Step 1 of 2: glutamyl-tRNA reductase (EC 1.2.1.70). Genes: hemA (EDC34_105130, A0A4R3N336)
  (S)-4-amino-5-oxopentanoate + tRNA(Glu) + NADP(+) = L-glutamyl-tRNA(Glu) + NADPH + H(+) [RHEA:12344]
Step 2 of 2: glutamate-1-semialdehyde 2,1-aminomutase (EC 5.4.3.8). Genes: hemL (EDC34_108120, A0A4R3MYX5)
  (S)-4-amino-5-oxopentanoate = 5-aminolevulinate [RHEA:14265]

Sub-pathway: coproporphyrinogen-III from 5-aminolevulinate
Step 1 of 4: porphobilinogen synthase (EC 4.2.1.24). Genes: EDC34_10970 (A0A4R3MYA9)
  2 5-aminolevulinate = porphobilinogen + 2 H2O + H(+) [RHEA:24064]
Step 2 of 4: hydroxymethylbilane synthase (EC 2.5.1.61). Genes: hemC (EDC34_10273, A0A4R3N8Y7)
  4 porphobilinogen + H2O = hydroxymethylbilane + 4 NH4(+) [RHEA:13185]
Step 3 of 4: uroporphyrinogen-III synthase (EC 4.2.1.75). Genes: EDC34_10230 (A0A4V2V2H2)
  hydroxymethylbilane = uroporphyrinogen III + H2O [RHEA:18965]
Step 4 of 4: uroporphyrinogen decarboxylase (EC 4.1.1.37). Genes: hemE (EDC34_101592, A0A4R3NGE0)
  uroporphyrinogen III + 4 H(+) = coproporphyrinogen III + 4 CO2 [RHEA:19865]

Sub-pathway: protoporphyrinogen-IX from coproporphyrinogen-III (AdoMet route)
Step 1 of 1: coproporphyrinogen dehydrogenase (EC 1.3.98.3). Genes: EDC34_101366 (A0A4R3NFL8)
  coproporphyrinogen III + 2 S-adenosyl-L-methionine = protoporphyrinogen IX + 2 5'-deoxyadenosine + 2 L-methionine + 2 CO2 [RHEA:15425]

Sub-pathway: protoporphyrinogen-IX from coproporphyrinogen-III (O2 route)
Step 1 of 1: coproporphyrinogen oxidase (EC 1.3.3.3). Genes: hemF (EDC34_10233, A0A4R3N7M5)
  coproporphyrinogen III + O2 + 2 H(+) = protoporphyrinogen IX + 2 CO2 + 2 H2O [RHEA:18257]

Sub-pathway: protoporphyrin-IX from protoporphyrinogen-IX
Step 1 of 1. Genes: EDC34_101486 (A0A4R3N9R9)
  protoporphyrinogen IX + 3 A = protoporphyrin IX + 3 AH2 [RHEA:62000]
